A KEGG organism pathway
Organism: Legionella adelaidensis (Prokaryotes > Bacteria > other Gammaproteobacteria > Legionella)
Genes are placed on KEGG's reference pathway by orthology. The organism may not use every step.

Reactions:
* Palmitoyl-CoA => Hexadecanoic acid. Palmitoyl-CoA + H2O <=> CoA + Hexadecanoic acid (R01274, EC 3.1.2.-). Catalysed by acyl-CoA thioesterase: NCTC12735_01635.
* Stearoyl-CoA => Oleoyl-CoA. Stearoyl-CoA + 2 Ferrocytochrome b5 + Oxygen + 2 H+ <=> Oleoyl-CoA + 2 Ferricytochrome b5 + 2 H2O (R02222, EC 1.14.19.1). Catalysed by stearoyl-CoA desaturase (Delta-9 desaturase): NCTC12735_01918.
* Palmitoyl-CoA => Palmitoleoyl-CoA. Palmitoyl-CoA + 2 Ferrocytochrome b5 + Oxygen + 2 H+ <=> Palmitoleoyl-CoA + 2 Ferricytochrome b5 + 2 H2O (R12173, EC 1.14.19.1). Catalysed by stearoyl-CoA desaturase (Delta-9 desaturase): NCTC12735_01918.

This pathway is Biosynthesis of unsaturated fatty acids - Legionella adelaidensis.
KEGG pathway ladl01040
Class: Metabolism > Lipid metabolism
